Organism: Virgisporangium aliadipatigenens. Proteins placed by automatic annotation (unreviewed entries).

Sub-pathway: isopentenyl diphosphate from 1-deoxy-D-xylulose 5-phosphate
Step 1 of 6: 1-deoxy-D-xylulose-5-phosphate reductoisomerase (EC 1.1.1.267). Genes: dxr (Val02_27290, A0A8J3YKL3)
  2-C-methyl-D-erythritol 4-phosphate + NADP(+) = 1-deoxy-D-xylulose 5-phosphate + NADPH + H(+) [RHEA:13717]
Step 2 of 6: 2-C-methyl-D-erythritol 4-phosphate cytidylyltransferase (EC 2.7.7.60). Genes: ispD (Val02_81440, A0A8J3YVG1)
  2-C-methyl-D-erythritol 4-phosphate + CTP + H(+) = 4-CDP-2-C-methyl-D-erythritol + diphosphate [RHEA:13429]
Step 4 of 6: 2-C-methyl-D-erythritol 2,4-cyclodiphosphate synthase (EC 4.6.1.12). Genes: ispF (Val02_81460, A0A8J3YWW5)
  4-CDP-2-C-methyl-D-erythritol 2-phosphate = 2-C-methyl-D-erythritol 2,4-cyclic diphosphate + CMP [RHEA:23864]
Step 5 of 6: (E)-4-hydroxy-3-methylbut-2-enyl-diphosphate synthase (flavodoxin) (EC 1.17.7.3). Genes: ispG1 (Val02_27310, A0A8J3YKW2)
  (2E)-4-hydroxy-3-methylbut-2-enyl diphosphate + oxidized [flavodoxin] + H2O + 2 H(+) = 2-C-methyl-D-erythritol 2,4-cyclic diphosphate + reduced [flavodoxin] [RHEA:43604]
Step 6 of 6: 4-hydroxy-3-methylbut-2-enyl diphosphate reductase (EC 1.17.7.4). Genes: ispH2 (Val02_17760, A0A8J4DNH3), ispH (Val02_69660, A0A8J4DTB9)
  isopentenyl diphosphate + 2 oxidized [2Fe-2S]-[ferredoxin] + H2O = (2E)-4-hydroxy-3-methylbut-2-enyl diphosphate + 2 reduced [2Fe-2S]-[ferredoxin] + 2 H(+) [RHEA:24488]
  dimethylallyl diphosphate + 2 oxidized [2Fe-2S]-[ferredoxin] + H2O = (2E)-4-hydroxy-3-methylbut-2-enyl diphosphate + 2 reduced [2Fe-2S]-[ferredoxin] + 2 H(+) [RHEA:24825]

Pathway: isopentenyl diphosphate biosynthesis via DXP pathway (isoprenoid biosynthesis) in Virgisporangium aliadipatigenens.
